Organism: Wallemia ichthyophaga EXF-994. Proteins placed by automatic annotation (unreviewed entries).

Sub-pathway: (S)-allantoin from urate
Step 1 of 3: factor independent urate hydroxylase (EC 1.7.3.3). Genes: J056_002062 (R9AP25)
  urate + O2 + H2O = 5-hydroxyisourate + H2O2 [RHEA:21368]

Pathway: urate degradation (purine metabolism) in Wallemia ichthyophaga EXF-994.
